Protein glycosylation in Friedmanniella luteola

Class: Protein modification. Proteins placed by automatic annotation (unreviewed entries).

Other members. Genes: SAMN04488543_0738 (A0A1H1MWS0)
